L-leucine biosynthesis in Gleimia coleocanis DSM 15436

Class: Amino-acid biosynthesis. Proteins placed by automatic annotation (unreviewed entries).

Sub-pathway: L-leucine from 3-methyl-2-oxobutanoate
Step 4 of 4: branched-chain-amino-acid transaminase (EC 2.6.1.42). Genes: ilvE (HMPREF0044_1131, C0W141)
  L-isoleucine + 2-oxoglutarate = (S)-3-methyl-2-oxopentanoate + L-glutamate [RHEA:24801]
  L-valine + 2-oxoglutarate = 3-methyl-2-oxobutanoate + L-glutamate [RHEA:24813]
  L-leucine + 2-oxoglutarate = 4-methyl-2-oxopentanoate + L-glutamate [RHEA:18321]
